1-deoxy-D-xylulose 5-phosphate biosynthesis in Modestobacter caceresii

Class: Metabolic intermediate biosynthesis. Proteins placed by automatic annotation (unreviewed entries).

Sub-pathway: 1-deoxy-D-xylulose 5-phosphate from D-glyceraldehyde 3-phosphate and pyruvate
Step 1 of 1: 1-deoxy-D-xylulose-5-phosphate synthase (EC 2.2.1.7). Genes: dxs (IN07_19930, A0A098Y666)
  D-glyceraldehyde 3-phosphate + pyruvate + H(+) = 1-deoxy-D-xylulose 5-phosphate + CO2 [RHEA:12605]
